XMP biosynthesis via salvage pathway in Pacificibacter marinus

Class: Purine metabolism. Proteins placed by automatic annotation (unreviewed entries).

Sub-pathway: XMP from xanthine
Step 1 of 1: xanthine phosphoribosyltransferase (EC 2.4.2.22); hypoxanthine phosphoribosyltransferase (EC 2.4.2.8). Genes: gpt (PAM7971_02483, A0A1Y5T1V7)
  XMP + diphosphate = xanthine + 5-phospho-alpha-D-ribose 1-diphosphate [RHEA:10800]
  IMP + diphosphate = hypoxanthine + 5-phospho-alpha-D-ribose 1-diphosphate [RHEA:17973]
  GMP + diphosphate = guanine + 5-phospho-alpha-D-ribose 1-diphosphate [RHEA:25424]
